Organism: Abiotrophia defectiva FDAARGOS 785, genome GCF_013267415.1 (Bacilli); 5 of 10 orthologous groups of one pathway present.

- ThrA, Homoserine dehydrogenase (COG0460; EC 1.1.1.3): FOC79_RS05905 (WP_035364835.1, 398 aa)
  (1) L-homoserine + NAD(+) = L-aspartate 4-semialdehyde + NADH + H(+). (2) L-homoserine + NADP(+) = L-aspartate 4-semialdehyde + NADPH + H(+)
- MetA, Homoserine O-succinyltransferase (COG1897; EC 2.3.1.46): FOC79_RS02625 (WP_023391298.1, 309 aa)
  L-homoserine + succinyl-CoA = O-succinyl-L-homoserine + CoA
- MetC, Cystathionine gamma-synthase (COG0626; EC 2.5.1.48): FOC79_RS02670 (WP_023391307.1, 361 aa)
  O-succinyl-L-homoserine + L-cysteine = L,L-cystathionine + succinate + H(+)
- MetE, Methionine synthase II (cobalamin-independent) (COG0620; EC 2.1.1.14): FOC79_RS07415 (WP_023391818.1, 750 aa)
  5-methyltetrahydropteroyltri-L-glutamate + L-homocysteine = tetrahydropteroyltri-L-glutamate + L-methionine
- MetK, S-adenosylmethionine synthetase (COG0192; EC 2.5.1.6): FOC79_RS02055 (WP_035363952.1, 393 aa)
  L-methionine + ATP + H2O = S-adenosyl-L-methionine + phosphate + diphosphate
Not found in this genome: MET2 (COG2021), MET17 (COG2873), MetH1 (COG0646), MetH2 (COG1410), MetK2 (COG1812)

Pathway or system: Methionine biosynthesis.
